Cobalamin transport and metabolism - Echinicola strongylocentroti
KEGG pathway est04980
Organism: Echinicola strongylocentroti (Prokaryotes > Bacteria > Bacteroidota > Echinicola)
Projected from a reference pathway through KEGG orthologs, so not all of it need apply to this organism.
Class: Organismal Systems > Digestive system

Interactions and regulation (reference wiring, genes placed by orthology)
- Key: -> activation, -| inhibition, => induced expression, =| repressed expression, --- binding, -+- dissociation, ..> indirect effect, -/- lost interaction, ... state change.
- DN752_16660 [MMAB] -> Cob(II)alamin (binding/association)
- Cobamide coenzyme -> DN752_06565 [MUT]/DN752_06570 [MUT]
- Cobamide coenzyme --- DN752_06585 [MMAA]
- DN752_06585 [MMAA] --- DN752_06565 [MUT]/DN752_06570 [MUT]

Genes
- DN752_16660: cob(I)yrinic acid a,c-diamide adenosyltransferase [K00798; EC 2.5.1.17]
- DN752_06585: methylmalonyl Co-A mutase-associated GTPase MeaB [K07588; EC 3.6.5.-]
- DN752_06565: methylmalonyl-CoA mutase [K01847; EC 5.4.99.2]
- DN752_06570: hypothetical protein [K01847; EC 5.4.99.2]
- DN752_23855: 5-methyltetrahydrofolate--homocysteine methyltransferase [K00548; EC 2.1.1.13]
- metH (DN752_23860): methionine synthase [K00548; EC 2.1.1.13]
